1,6-anhydro-N-acetylmuramate degradation in Phaeovulum veldkampii DSM 11550

Class: Amino-sugar metabolism. Proteins placed by automatic annotation (unreviewed entries).

Member: anhydro-N-acetylmuramic acid kinase (EC 2.7.1.170). Genes: anmK (C5F46_00480, A0A2T4JMW6)
  1,6-anhydro-N-acetyl-beta-muramate + ATP + H2O = N-acetyl-D-muramate 6-phosphate + ADP + H(+) [RHEA:24952]
